Organism: Cesiribacter andamanensis AMV16. Proteins placed by automatic annotation (unreviewed entries).

Sub-pathway: sulfite from sulfate
Step 1 of 3: sulfate adenylyltransferase (EC 2.7.7.4). Genes: cysNC (ADICEAN_00540, M7P100)
  sulfate + ATP + H(+) = adenosine 5'-phosphosulfate + diphosphate [RHEA:18133]
Step 2 of 3: adenylyl-sulfate kinase (EC 2.7.1.25). Genes: cysC (ADICEAN_00542, M7NAQ6)
  adenosine 5'-phosphosulfate + ATP = 3'-phosphoadenylyl sulfate + ADP + H(+) [RHEA:24152]

Pathway: hydrogen sulfide biosynthesis (sulfur metabolism) in Cesiribacter andamanensis AMV16.
